Vancomycin resistance - Corynebacterium stationis
KEGG pathway csta01502
Organism: Corynebacterium stationis (Prokaryotes > Bacteria > Actinomycetota > Corynebacterium)
Genes are placed on KEGG's reference pathway by orthology. The organism may not use every step.
Class: Human Diseases > Drug resistance: antimicrobial

Vancomycin (VCM) is a glycopeptide antibiotic agent that inhibits the synthesis of peptidolgycan in the production of bacterial cell walls. It is active in most Gram-positive bacteria and acts by binding to the D-Ala-D-Ala C-terminus of pentapeptide, thus blocking the addition of subunits to the peptidoglycan backbone. The resistance to VCM was first described among enterococci in the late 1980s in Europe. Subsequently, vancomycin-resistant enteococci (VRE) have been observed in many countries. The genes encoding resistance are carried on plasmids that can tranfer themselves from cell to cell and on tranponsons that can jump from plamids to the chromosome. Up to now, at least six resistance operon types are characterized, namely VanA, VanB, VanC, VanD, VanE and VanG. The VanA and VanB operons are detected on plasmids or in the chromosome, whereas the rest are found in the chromosome. In addition, Streptomyces, which is non-pathogenic, non-glycopeptide-producing actinomycete, also shows high-level resistance to VCM. In Streptomyces, novel genes (vanK and vanJ) are characterized with no counterparts found in the resistance clusters of pathogenic bacteria. The expression of vancomycin resistance pathway is induced by the VanS-VanR two component system, and D-Ala-D-Lac or D-Ala-D-Ser dipsipeptides are formed in place of D-Ala-D-Ala dipeptide. Thus, VCM cannot bind to pentadepsipeptide[D-Lac] or pentadepsipeptide[D-Ser]. The D-Ala-D-Lac variation shows high levels of resistance to VCM, especially in VanA type, wheras the D-Ala-D-Ser variation shows low levels of resistance. The modified pepidoglycan can interact with cross-linking enzymes (PBPs), thus cell wall is successfully formed.

Interactions and regulation (reference wiring, genes placed by orthology):
- Key: -> activation, -| inhibition, => induced expression, =| repressed expression, --- binding, -+- dissociation, ..> indirect effect, -/- lost interaction, ... state change.
- Vancomycin is linked to CSTAT_08730 [vanSAc] (relation type not given)

Genes:
- CSTAT_08730: histidine kinase [K18351; EC 2.7.13.3]
- CSTAT_07380: D-alanine--D-alanine ligase [K01921; EC 6.3.2.4]
- CSTAT_02695: alanine racemase [K01775; EC 5.1.1.1]
- CSTAT_04800: UDP-N-acetylmuramoyl-tripeptide--D-alanyl-D-alanine ligase [K01929; EC 6.3.2.10]
- CSTAT_04805: phospho-N-acetylmuramoyl-pentapeptide-transferase [K01000; EC 2.7.8.13]
- CSTAT_04820: UDP-diphospho-muramoylpentapeptide beta-N-acetylglucosaminyltransferase [K02563; EC 2.4.1.227]
